A KEGG organism pathway
Organism: Celerinatantimonas diazotrophica (Prokaryotes > Bacteria > other Gammaproteobacteria > Celerinatantimonas)
The steps and any description are KEGG's general ones. This genome's genes are matched to them by orthology.

Reaction sequence 1
(1) D-Glucuronate <=> D-Fructuronate (R01482, EC 5.3.1.12). Catalysed by glucuronate isomerase: uxaC (CEDIAZO_03104).
(2) D-Fructuronate <=> D-Mannonate. D-Mannonate + NAD+ <=> D-Fructuronate + NADH + H+ (R02454, EC 1.1.1.57). Catalysed by fructuronate reductase: por (CEDIAZO_02866).
(3) D-Mannonate <=> 2-Dehydro-3-deoxy-D-gluconate. D-Mannonate <=> 2-Dehydro-3-deoxy-D-gluconate + H2O (R05606, EC 4.2.1.8). Catalysed by mannonate dehydratase: uxuA (CEDIAZO_02872); mannonate dehydratase: CEDIAZO_00377, rspA (CEDIAZO_03000).
(4) 2-Dehydro-3-deoxy-D-gluconate <=> 2-Dehydro-3-deoxy-6-phospho-D-gluconate. ATP + 2-Dehydro-3-deoxy-D-gluconate <=> ADP + 2-Dehydro-3-deoxy-6-phospho-D-gluconate (R01541, EC 2.7.1.45). Catalysed by 2-dehydro-3-deoxygluconokinase: kdgK_2 (CEDIAZO_01702).
(5) 2-Dehydro-3-deoxy-6-phospho-D-gluconate <=> Pyruvate + D-Glyceraldehyde 3-phosphate. 2-Dehydro-3-deoxy-6-phospho-D-gluconate <=> D-Glyceraldehyde 3-phosphate + Pyruvate (R05605, EC 4.1.2.14). Catalysed by 2-dehydro-3-deoxyphosphogluconate aldolase / (4S)-4-hydroxy-2-oxoglutarate aldolase: eda (CEDIAZO_00502).

Reaction sequence 2
(1) D-Galacturonate <=> D-Tagaturonate (R01983, EC 5.3.1.12). Catalysed by glucuronate isomerase: uxaC.
(2) D-Tagaturonate => D-Altronate. D-Altronate + NAD+ <=> D-Tagaturonate + NADH + H+ (R02555, EC 1.1.1.58). Catalysed by tagaturonate reductase: uxaB (CEDIAZO_03103).
(3) D-Altronate => 2-Dehydro-3-deoxy-D-gluconate. D-Altronate <=> 2-Dehydro-3-deoxy-D-gluconate + H2O (R01540, EC 4.2.1.7). Catalysed by altronate hydrolase: uxaA (CEDIAZO_03102).
(4) 2-Dehydro-3-deoxy-D-gluconate <=> 2-Dehydro-3-deoxy-6-phospho-D-gluconate. Reaction R01541 (kdgK_2), as in step 4 of reaction sequence 1.
(5) 2-Dehydro-3-deoxy-6-phospho-D-gluconate <=> Pyruvate + D-Glyceraldehyde 3-phosphate. Reaction R05605 (eda), as in step 5 of reaction sequence 1.

Further reactions
UDP-glucose <=> UDP-glucuronate. UDP-glucose + H2O + 2 NAD+ <=> UDP-glucuronate + 2 NADH + 2 H+ (R00286, EC 1.1.1.22). Catalysed by UDPglucose 6-dehydrogenase: ugd (CEDIAZO_02888).
beta-D-Glucuronoside => D-Glucuronate. H2O + beta-D-Glucuronoside <=> D-Glucuronate + Alcohol (R01478, EC 3.2.1.31). Catalysed by beta-glucuronidase: uidA (CEDIAZO_00484).
D-Xylulose <=> D-Xylulose 5-phosphate. ATP + D-Xylulose <=> ADP + D-Xylulose 5-phosphate (R01639, EC 2.7.1.17). Catalysed by xylulokinase: xylB_1 (CEDIAZO_01001), xylB_2 (CEDIAZO_01572), xylB_3 (CEDIAZO_02860).
D-Glucose 1-phosphate => UDP-glucose. UTP + D-Glucose 1-phosphate <=> Diphosphate + UDP-glucose (R00289, EC 2.7.7.9). Catalysed by UTP--glucose-1-phosphate uridylyltransferase: gtaB (CEDIAZO_01517).
3-Dehydro-L-gulonate 6-phosphate => L-Xylulose 5-phosphate. 3-Dehydro-L-gulonate 6-phosphate + H+ <=> L-Xylulose 5-phosphate + CO2 (R07125, EC 4.1.1.85). Catalysed by 3-dehydro-L-gulonate-6-phosphate decarboxylase: sgbH (CEDIAZO_02743).
L-Xylulose <=> L-Xylulose 1-phosphate. ATP + L-Xylulose <=> ADP + L-Xylulose 1-phosphate (R01902, EC 2.7.1.5). Catalysed by rhamnulokinase: rhaB (CEDIAZO_01239).
L-Xylulose 1-phosphate <=> Glycerone phosphate + Glycolaldehyde (R01785, EC 4.1.2.19). Catalysed by rhamnulose-1-phosphate aldolase: rhaD (CEDIAZO_01241).
D-Xylose <=> D-Xylulose (R01432, EC 5.3.1.5). Catalysed by xylose isomerase: xylA (CEDIAZO_02858).
Pectate => 4-(4-Deoxy-alpha-D-gluc-4-enuronosyl)-D-galacturonate. Pectate <=> 4-(4-Deoxy-alpha-D-gluc-4-enuronosyl)-D-galacturonate + Pectate (R02361, EC 4.2.2.2). Catalysed by pectate lyase: CEDIAZO_02371.
4-Deoxy-L-threo-hex-4-enopyranuronate <=> 5-Dehydro-4-deoxy-D-glucuronate (R13196, EC 4.2.99.25). Catalysed by unsaturated pyranuronate lyase: CEDIAZO_01947.
2-Dehydro-3-deoxy-D-gluconate <=> (4S)-4,6-Dihydroxy-2,5-dioxohexanoate. 2-Dehydro-3-deoxy-D-gluconate + NAD+ <=> (4S)-4,6-Dihydroxy-2,5-dioxohexanoate + NADH + H+ (R01542, EC 1.1.1.127). Catalysed by 2-dehydro-3-deoxy-D-gluconate 5-dehydrogenase: kduD (CEDIAZO_00622).
D-Ribulose 5-phosphate <=> D-Xylulose 5-phosphate (R01529, EC 5.1.3.1). Catalysed by ribulose-phosphate 3-epimerase: lsrE (CEDIAZO_00816), rpe (CEDIAZO_03429).
D-Ribulose <=> D-Ribulose 5-phosphate. ATP + D-Ribulose <=> ADP + D-Ribulose 5-phosphate (R01526, EC 2.7.1.16). Catalysed by L-ribulokinase: araB_1 (CEDIAZO_02561).
D-Ribulose 1-phosphate <=> Glycerone phosphate + Glycolaldehyde (R12696, EC 4.1.2.17). Catalysed by L-fuculose-phosphate aldolase: drdA (CEDIAZO_00999).
L-Arabinose <=> L-Ribulose (R01761, EC 5.3.1.4). Catalysed by L-arabinose isomerase: araA (CEDIAZO_02563).
L-Ribulose <=> L-Ribulose 5-phosphate. ATP + L-Ribulose <=> ADP + L-Ribulose 5-phosphate (R02439, EC 2.7.1.16). Catalysed by L-ribulokinase: araB_1.
L-Ribulose 5-phosphate <=> L-Xylulose 5-phosphate (R03244, EC 5.1.3.22). Catalysed by L-ribulose-5-phosphate 3-epimerase: ulaE (CEDIAZO_02744).
L-Ribulose 5-phosphate <=> D-Xylulose 5-phosphate (R05850, EC 5.1.3.4). Catalysed by L-ribulose-5-phosphate 4-epimerase: ulaF_1 (CEDIAZO_02562), ulaF_2 (CEDIAZO_02742).
D-Arabitol <=> D-Xylulose. D-Arabitol + NAD+ <=> D-Xylulose + NADH + H+ (R05604, EC 1.1.1.11). Catalysed by D-arabinitol 4-dehydrogenase: mtlK (CEDIAZO_01573).

This pathway is Pentose and glucuronate interconversions - Celerinatantimonas diazotrophica.
KEGG pathway cdiz00040
Class: Metabolism > Carbohydrate metabolism

Modules complete in this genome
Glucuronate degradation, glucuronate => pyruvate + glyceraldehyde-3P (M00061)
Galacturonate degradation, bacteria, galacturonate => pyruvate + glyceraldehyde-3P (M00631)
